Polypeptide chain elongation in Pararhizobium polonicum

Class: Protein biosynthesis. Proteins placed by automatic annotation (unreviewed entries).

Other members. Genes: efp (ADU59_12290, A0A1C7P267), efp (ADU59_04995, A0A1C7P7R9)
